Organism: Cucumis sativus

Inferred computationally, by protein orthology, from the curated rice pathway; names of forms and residue numbers follow that pathway's proteins.

Steps in order:

(1) alpha,alpha-trehalose-phosphate synthase (UDP-forming)
Inputs: G6P + UDP-Glc
Outputs: UDP + αα-T6P + H+
Location: cytosol
Catalysed by: alpha,alpha-trehalose-phosphate synthase (UDP-forming), alpha,alpha-trehalose-phosphate synthase (UDP-forming) activity (EC 2.4.1.15)
Where:
  G6P = alpha-D-glucose 6-phosphate(2-)
  UDP-Glc = UDP-alpha-D-glucose(2-)
  αα-T6P = alpha,alpha-trehalose 6-phosphate
  alpha,alpha-trehalose-phosphate synthase (UDP-forming) = any of Homologues of trehalose-6-phosphate synthase (LOC_OS05G44210.1), Homologues of trehalose-6-phosphate synthase (LOC_OS09G20990.1)
  Homologues of trehalose-6-phosphate synthase (LOC_OS05G44210.1) = any of Csa_1G467060, LOC101204478
  Homologues of trehalose-6-phosphate synthase (LOC_OS09G20990.1) = any of LOC101209676, LOC101212688
Leads to: step 2

(2) Trehalose-phosphatase
Inputs: αα-T6P + H2O
Outputs: alpha,alpha'-trehalose + Pi
Location: cytosol
Catalysed by: LOC101212172, trehalose-phosphatase activity (EC 3.1.3.12)

Genes (5): Csa_1G467060, LOC101204478, LOC101209676, LOC101212172, LOC101212688

Name of the pathway: Trehalose biosynthesis I
Plant Reactome R-CSA-1119516; GO: trehalose biosynthetic process (GO:0005992)

Parent pathway: Carbohydrate metabolism